Methane metabolism - Planktothrix pseudagardhii
KEGG pathway ppsu00680
Organism: Planktothrix pseudagardhii (Prokaryotes > Bacteria > Cyanobacteriota > Planktothrix)
Genes are placed on KEGG's reference pathway by orthology. The organism may not use every step.
Class: Metabolism > Energy metabolism

[Formaldehyde assimilation, serine pathway (module M00346, partly present)]
1) Glycine => L-Serine. 5,10-Methylenetetrahydrofolate + Glycine + H2O <=> Tetrahydrofolate + L-Serine (R00945, EC 2.1.2.1). Catalysed by glycine hydroxymethyltransferase: glyA (NO713_02006).
2) L-Serine => Hydroxypyruvate. L-Serine + Glyoxylate <=> Hydroxypyruvate + Glycine (R00588, EC 2.6.1.45). Catalysed by alanine-glyoxylate transaminase / serine-glyoxylate transaminase / serine-pyruvate transaminase: Agxt (NO713_03781).
3) Hydroxypyruvate => D-Glycerate. Reaction R01388. No gene is listed for this step.
4) D-Glycerate => 2-Phospho-D-glycerate. Reaction R08572. No gene is listed for this step.
5) 2-Phospho-D-glycerate <=> Phosphoenolpyruvate. 2-Phospho-D-glycerate <=> Phosphoenolpyruvate + H2O (R00658, EC 4.2.1.11). Catalysed by enolase 1/2/3: eno (NO713_04292).
6) Phosphoenolpyruvate => Oxaloacetate. Orthophosphate + Oxaloacetate <=> H2O + Phosphoenolpyruvate + CO2 (R00345, EC 4.1.1.31). Catalysed by phosphoenolpyruvate carboxylase: ppc (NO713_05536).
7) Oxaloacetate => (S)-Malate. (S)-Malate + NAD+ <=> Oxaloacetate + NADH + H+ (R00342, EC 1.1.1.37). Catalysed by malate dehydrogenase: mdh (NO713_00966).
8) (S)-Malate => L-Malyl-CoA. Reaction R01256. No gene is listed for this step.
9) L-Malyl-CoA => Glyoxylate. Reaction R00473. No gene is listed for this step.
10) Glyoxylate => Glycine. Reaction R00588 (Agxt), as in step 2 of module M00346.

[Formaldehyde assimilation, xylulose monophosphate pathway (module M00344, partly present)]
1) Formaldehyde => Glycerone. Reaction R01440. No gene is listed for this step.
2) Glycerone => Glycerone phosphate. Reaction R01011. No gene is listed for this step.
3) Glycerone phosphate <=> D-Fructose 1,6-bisphosphate. D-Fructose 1,6-bisphosphate <=> Glycerone phosphate + D-Glyceraldehyde 3-phosphate (R01068, EC 4.1.2.13). Catalysed by fructose-bisphosphate aldolase, class II: fbaA (NO713_01905).
4) D-Fructose 1,6-bisphosphate => D-Fructose 6-phosphate. D-Fructose 1,6-bisphosphate + H2O <=> D-Fructose 6-phosphate + Orthophosphate (R00762, EC 3.1.3.11). Catalysed by fructose-1,6-bisphosphatase I: fbp (NO713_01857); fructose-1,6-bisphosphatase II / sedoheptulose-1,7-bisphosphatase: NO713_04856.

[Further reactions]
- Coenzyme M 7-mercaptoheptanoylthreonine-phosphate heterodisulfide => Coenzyme B + Coenzyme M. Coenzyme B + Coenzyme M + 2 Oxidized ferredoxin <=> Coenzyme M 7-mercaptoheptanoylthreonine-phosphate heterodisulfide + 2 Reduced ferredoxin + 2 H+ (R11931, EC 1.8.7.3). Catalysed by heterodisulfide reductase subunit B2: hdrB2 (NO713_02682); heterodisulfide reductase subunit C2: hdrC (NO713_02683).
- Coenzyme M 7-mercaptoheptanoylthreonine-phosphate heterodisulfide => Coenzyme B + Coenzyme M. Coenzyme B + Coenzyme M + 2 Coenzyme F420 + 2 Reduced ferredoxin + 2 H+ <=> Coenzyme M 7-mercaptoheptanoylthreonine-phosphate heterodisulfide + 2 Reduced coenzyme F420 + 2 Oxidized ferredoxin (R11928, EC 1.8.98.4). Catalysed by heterodisulfide reductase subunit B2: hdrB2; heterodisulfide reductase subunit C2: hdrC.
- Coenzyme M 7-mercaptoheptanoylthreonine-phosphate heterodisulfide => Coenzyme B + Coenzyme M. Coenzyme B + Coenzyme M + 2 Reduced ferredoxin + 2 H+ <=> Coenzyme M 7-mercaptoheptanoylthreonine-phosphate heterodisulfide + 2 Oxidized ferredoxin + 2 Hydrogen (R11943, EC 1.8.98.5). Catalysed by heterodisulfide reductase subunit B2: hdrB2; heterodisulfide reductase subunit C2: hdrC.
- Coenzyme M 7-mercaptoheptanoylthreonine-phosphate heterodisulfide => Coenzyme B + Coenzyme M. Coenzyme B + Coenzyme M + 2 Reduced ferredoxin + 2 CO2 + 2 H+ <=> Coenzyme M 7-mercaptoheptanoylthreonine-phosphate heterodisulfide + 2 Oxidized ferredoxin + 2 Formate (R11944, EC 1.8.98.6). Catalysed by heterodisulfide reductase subunit B2: hdrB2; heterodisulfide reductase subunit C2: hdrC.
- Acetate <=> Acetyl phosphate. ATP + Acetate <=> ADP + Acetyl phosphate (R00315, EC 2.7.2.1). Catalysed by acetate kinase: ackA (NO713_04045).
- Acetyl phosphate <=> Acetyl-CoA. Acetyl-CoA + Orthophosphate <=> CoA + Acetyl phosphate (R00230, EC 2.3.1.8). Catalysed by phosphate acetyltransferase: pta (NO713_02289).
- Acetate <=> Acetyl-CoA. ATP + Acetate + CoA <=> AMP + Diphosphate + Acetyl-CoA (R00235, EC 6.2.1.1). Catalysed by acetyl-CoA synthetase: acsA (NO713_04270).
- 5-Amino-6-(1-D-ribitylamino)uracil => 5-Amino-5-(4-hydroxybenzyl)-6-(D-ribitylimino)-5,6-dihydrouracil. 5-Amino-6-(1-D-ribitylamino)uracil + L-Tyrosine + S-Adenosyl-L-methionine <=> 5-Amino-5-(4-hydroxybenzyl)-6-(D-ribitylimino)-5,6-dihydrouracil + Iminoglycine + L-Methionine + 5'-Deoxyadenosine (R12161, EC 2.5.1.147). Catalysed by 5-amino-6-(D-ribitylamino)uracil---L-tyrosine 4-hydroxyphenyl transferase: cofH (NO713_00547).
- 5-Amino-5-(4-hydroxybenzyl)-6-(D-ribitylimino)-5,6-dihydrouracil => 7,8-Didemethyl-8-hydroxy-5-deazariboflavin. 5-Amino-5-(4-hydroxybenzyl)-6-(D-ribitylimino)-5,6-dihydrouracil + S-Adenosyl-L-methionine <=> 7,8-Didemethyl-8-hydroxy-5-deazariboflavin + Ammonia + L-Methionine + 5'-Deoxyadenosine (R12162, EC 4.3.1.32). Catalysed by 7,8-didemethyl-8-hydroxy-5-deazariboflavin synthase: cofG (NO713_00803).
- (2R)-O-Phospho-3-sulfolactate => (2R)-3-Sulfolactate. (2R)-O-Phospho-3-sulfolactate + H2O <=> (2R)-3-Sulfolactate + Orthophosphate (R05789, EC 3.1.3.71). Catalysed by 2-phosphosulfolactate phosphatase: comB (NO713_02075).
- (2R)-3-Sulfolactate => 3-Sulfopyruvate. (2R)-3-Sulfolactate + NAD+ <=> 3-Sulfopyruvate + NADH + H+ (R07136, EC 1.1.1.37). Catalysed by malate dehydrogenase: mdh.
- D-Fructose 6-phosphate => D-Fructose 1,6-bisphosphate. ATP + D-Fructose 6-phosphate <=> ADP + D-Fructose 1,6-bisphosphate (R00756, EC 2.7.1.11). Catalysed by ATP-dependent phosphofructokinase / diphosphate-dependent phosphofructokinase: pfkA2 (NO713_01185), pfkA1 (NO713_01762).
- 3-Phospho-D-glycerate => 3-Phosphonooxypyruvate. 3-Phospho-D-glycerate + NAD+ <=> 3-Phosphonooxypyruvate + NADH + H+ (R01513, EC 1.1.1.95). Catalysed by D-3-phosphoglycerate dehydrogenase / 2-oxoglutarate reductase: serA (NO713_00371).
- L-Serine => 5,10-Methylenetetrahydromethanopterin. L-Serine + 5,6,7,8-Tetrahydromethanopterin <=> 5,10-Methylenetetrahydromethanopterin + Glycine + H2O (R09099, EC 2.1.2.1). Catalysed by glycine hydroxymethyltransferase: glyA.
- 2-Phospho-D-glycerate <=> 3-Phospho-D-glycerate (R01518, EC 5.4.2.12). Catalysed by 2,3-bisphosphoglycerate-independent phosphoglycerate mutase: gpmI (NO713_01163).
- Pyruvate => Phosphoenolpyruvate. ATP + Pyruvate + H2O <=> AMP + Phosphoenolpyruvate + Orthophosphate (R00199, EC 2.7.9.2). Catalysed by pyruvate, water dikinase: ppsA (NO713_00876), ppsA (NO713_03757), pps (NO713_04680), ppsA (NO713_05478).
- S-(Hydroxymethyl)glutathione => S-Formylglutathione. S-(Hydroxymethyl)glutathione + NAD+ <=> S-Formylglutathione + NADH + H+ (R06983, EC 1.1.1.284). Catalysed by S-(hydroxymethyl)glutathione dehydrogenase / alcohol dehydrogenase: adhI (NO713_01358).
- S-Formylglutathione => Formate. S-Formylglutathione + H2O <=> Formate + Glutathione (R00527, EC 3.1.2.12). Catalysed by S-formylglutathione hydrolase: ESD (NO713_01361).
